A KEGG organism pathway
Organism: Archaeoglobus fulgidus DSM 8774 (Prokaryotes > Archaea > Methanobacteriota > Archaeoglobus)
Derived from the reference map by orthology, which does not show that the pathway is active here.

Reactions
  L-Tyrosine => L-Tyrosyl-tRNA(Tyr). ATP + L-Tyrosine + tRNA(Tyr) <=> AMP + Diphosphate + L-Tyrosyl-tRNA(Tyr) (R02918, EC 6.1.1.1). Catalysed by tyrosyl-tRNA synthetase: AFULGI_00008560.
  L-Alanine => L-Alanyl-tRNA. ATP + L-Alanine + tRNA(Ala) <=> AMP + Diphosphate + L-Alanyl-tRNA (R03038, EC 6.1.1.7). Catalysed by alanyl-tRNA synthetase: AFULGI_00025490.
  L-Arginine => L-Arginyl-tRNA(Arg). ATP + L-Arginine + tRNA(Arg) <=> AMP + Diphosphate + L-Arginyl-tRNA(Arg) (R03646, EC 6.1.1.19). Catalysed by arginyl-tRNA synthetase: AFULGI_00009840.
  L-Aspartate => L-Aspartyl-tRNA(Asn). ATP + L-Aspartate + tRNA(Asn) <=> AMP + Diphosphate + L-Aspartyl-tRNA(Asn) (R03647, EC 6.1.1.23). Catalysed by nondiscriminating aspartyl-tRNA synthetase: AFULGI_00010060.
  L-Asparaginyl-tRNA(Asn) => L-Aspartyl-tRNA(Asn). L-Asparaginyl-tRNA(Asn) + L-Glutamate + Orthophosphate + ADP <=> L-Aspartyl-tRNA(Asn) + L-Glutamine + ATP + H2O (R04212, EC 6.3.5.6). Catalysed by aspartyl-tRNA(Asn)/glutamyl-tRNA(Gln) amidotransferase subunit A: AFULGI_00022130, AFULGI_00026290; aspartyl-tRNA(Asn)/glutamyl-tRNA(Gln) amidotransferase subunit B: AFULGI_00023840; aspartyl-tRNA(Asn)/glutamyl-tRNA(Gln) amidotransferase subunit C: AFULGI_00026280.
  L-Cysteine => L-Cysteinyl-tRNA(Cys). ATP + L-Cysteine + tRNA(Cys) <=> AMP + Diphosphate + L-Cysteinyl-tRNA(Cys) (R03650, EC 6.1.1.16). Catalysed by cysteinyl-tRNA synthetase: AFULGI_00004160.
  Glutaminyl-tRNA => L-Glutamyl-tRNA(Gln). Glutaminyl-tRNA + L-Glutamate + Orthophosphate + ADP <=> L-Glutamyl-tRNA(Gln) + L-Glutamine + ATP + H2O (R03905, EC 6.3.5.7). Catalysed by aspartyl-tRNA(Asn)/glutamyl-tRNA(Gln) amidotransferase subunit A: AFULGI_00022130, AFULGI_00026290; aspartyl-tRNA(Asn)/glutamyl-tRNA(Gln) amidotransferase subunit B: AFULGI_00023840; aspartyl-tRNA(Asn)/glutamyl-tRNA(Gln) amidotransferase subunit C: AFULGI_00026280; glutamyl-tRNA(Gln) amidotransferase subunit E: AFULGI_00015540; glutamyl-tRNA(Gln) amidotransferase subunit D: AFULGI_00009700.
  Glycine => Glycyl-tRNA(Gly). ATP + Glycine + tRNA(Gly) <=> AMP + Diphosphate + Glycyl-tRNA(Gly) (R03654, EC 6.1.1.14). Catalysed by glycyl-tRNA synthetase: AFULGI_00010020.
  L-Histidine => L-Histidyl-tRNA(His). ATP + L-Histidine + tRNA(His) <=> AMP + Diphosphate + L-Histidyl-tRNA(His) (R03655, EC 6.1.1.21). Catalysed by histidyl-tRNA synthetase: AFULGI_00018920.
  L-Isoleucine => L-Isoleucyl-tRNA(Ile). ATP + L-Isoleucine + tRNA(Ile) <=> AMP + Diphosphate + L-Isoleucyl-tRNA(Ile) (R03656, EC 6.1.1.5). Catalysed by isoleucyl-tRNA synthetase: AFULGI_00007140.
  L-Leucine => L-Leucyl-tRNA. ATP + L-Leucine + tRNA(Leu) <=> AMP + Diphosphate + L-Leucyl-tRNA (R03657, EC 6.1.1.4). Catalysed by leucyl-tRNA synthetase: AFULGI_00026860.
  L-Lysine => L-Lysyl-tRNA. ATP + L-Lysine + tRNA(Lys) <=> AMP + Diphosphate + L-Lysyl-tRNA (R03658, EC 6.1.1.6). Catalysed by lysyl-tRNA synthetase, class I: AFULGI_00013150.
  L-Methionine => L-Methionyl-tRNA. ATP + L-Methionine + tRNA(Met) <=> AMP + Diphosphate + L-Methionyl-tRNA (R03659, EC 6.1.1.10). Catalysed by methionyl-tRNA synthetase: AFULGI_00015680.
  L-Phenylalanine => L-Phenylalanyl-tRNA(Phe). ATP + L-Phenylalanine + tRNA(Phe) <=> AMP + Diphosphate + L-Phenylalanyl-tRNA(Phe) (R03660, EC 6.1.1.20). Catalysed by phenylalanyl-tRNA synthetase alpha chain: AFULGI_00022140; phenylalanyl-tRNA synthetase beta chain: AFULGI_00015380.
  L-Proline => L-Prolyl-tRNA(Pro). ATP + L-Proline + tRNA(Pro) <=> AMP + Diphosphate + L-Prolyl-tRNA(Pro) (R03661, EC 6.1.1.15). Catalysed by prolyl-tRNA synthetase: AFULGI_00018600.
  L-Serine => L-Seryl-tRNA(Ser). ATP + L-Serine + tRNA(Ser) <=> AMP + Diphosphate + L-Seryl-tRNA(Ser) (R03662, EC 6.1.1.11). Catalysed by seryl-tRNA synthetase: AFULGI_00023010.
  L-Threonine => L-Threonyl-tRNA(Thr). ATP + L-Threonine + tRNA(Thr) <=> AMP + Diphosphate + L-Threonyl-tRNA(Thr) (R03663, EC 6.1.1.3). Catalysed by threonyl-tRNA synthetase: AFULGI_00005580.
  L-Tryptophan => L-Tryptophanyl-tRNA(Trp). ATP + L-Tryptophan + tRNA(Trp) <=> AMP + Diphosphate + L-Tryptophanyl-tRNA(Trp) (R03664, EC 6.1.1.2). Catalysed by tryptophanyl-tRNA synthetase: AFULGI_00019430.
  L-Valine => L-Valyl-tRNA(Val). ATP + L-Valine + tRNA(Val) <=> AMP + Diphosphate + L-Valyl-tRNA(Val) (R03665, EC 6.1.1.9). Catalysed by valyl-tRNA synthetase: AFULGI_00024980.
  L-Aspartate => L-Aspartyl-tRNA(Asp). tRNA(Asp) + L-Aspartate + ATP <=> L-Aspartyl-tRNA(Asp) + Diphosphate + AMP (R05577, EC 6.1.1.23). Catalysed by nondiscriminating aspartyl-tRNA synthetase: AFULGI_00010060.
  L-Glutamate => L-Glutamyl-tRNA(Glu). tRNA(Glu) + L-Glutamate + ATP <=> L-Glutamyl-tRNA(Glu) + Diphosphate + AMP (R05578, EC 6.1.1.17). Catalysed by glutamyl-tRNA synthetase: AFULGI_00002510.
  L-Serine => L-Seryl-tRNA(Sec). ATP + L-Serine + tRNA(Sec) <=> AMP + Diphosphate + L-Seryl-tRNA(Sec) (R08218, EC 6.1.1.11). Catalysed by seryl-tRNA synthetase: AFULGI_00023010.
  O-Phospho-L-serine => O-Phosphoseryl-tRNA(Cys). O-Phospho-L-serine + tRNA(Cys) + ATP <=> O-Phosphoseryl-tRNA(Cys) + Diphosphate + AMP (R08576, EC 6.1.1.27). Catalysed by O-phosphoseryl-tRNA synthetase: AFULGI_00001070.
  O-Phosphoseryl-tRNA(Cys) => L-Cysteinyl-tRNA(Cys). O-Phosphoseryl-tRNA(Cys) + Hydrogen sulfide <=> L-Cysteinyl-tRNA(Cys) + Orthophosphate (R08577, EC 2.5.1.73). Catalysed by Sep-tRNA:Cys-tRNA synthetase: AFULGI_00000260.

Other genes on the map
  AFULGI_00011560: tRNA-Ala [K14218]
  AFULGI_00022510: tRNA-Ala [K14218]
  AFULGI_00023610: tRNA-Ala [K14218]
  AFULGI_00004090: tRNA-Arg [K14219]
  AFULGI_00007650: tRNA-Arg [K14219]
  AFULGI_00009640: tRNA-Arg [K14219]
  AFULGI_00011940: tRNA-Arg [K14219]
  AFULGI_00013890: tRNA-Arg [K14219]
  AFULGI_00002540: tRNA-Asn [K14220]
  AFULGI_00002500: tRNA-Asp [K14221]
  AFULGI_00015690: tRNA-Cys [K14222]
  AFULGI_00000770: tRNA-Gln [K14223]
  AFULGI_00007000: tRNA-Gln [K14223]
  AFULGI_00009730: tRNA-Glu [K14224]
  AFULGI_00014050: tRNA-Glu [K14224]
  AFULGI_00009610: tRNA-Gly [K14225]
  AFULGI_00015230: tRNA-Gly [K14225]
  AFULGI_00023080: tRNA-Gly [K14225]
  AFULGI_00008860: tRNA-His [K14226]
  AFULGI_00000680: tRNA-Ile [K14227]
  AFULGI_00003510: tRNA-Leu [K14228]
  AFULGI_00004470: tRNA-Leu [K14228]
  AFULGI_00005830: tRNA-Leu [K14228]
  AFULGI_00009440: tRNA-Leu [K14228]
  AFULGI_00024620: tRNA-Leu [K14228]
  AFULGI_00021430: tRNA-Lys [K14229]
  AFULGI_00025390: tRNA-Lys [K14229]
  AFULGI_00001250: tRNA-Met [K14230]
  AFULGI_00004730: tRNA-Met [K14230]
  AFULGI_00025520: tRNA-Met [K14230]
  AFULGI_00024850: tRNA-Phe [K14231]
  AFULGI_00012290: tRNA-Pro [K14232]
  AFULGI_00022770: tRNA-Pro [K14232]
  AFULGI_00025200: tRNA-Pro [K14232]
  AFULGI_00002420: tRNA-Ser [K14233]
  AFULGI_00008680: tRNA-Ser [K14233]
  AFULGI_00012220: tRNA-Ser [K14233]
  AFULGI_00017660: tRNA-Ser [K14233]
  AFULGI_00015720: tRNA-Thr [K14234]
  AFULGI_00017390: tRNA-Thr [K14234]
  AFULGI_00021400: tRNA-Thr [K14234]
  AFULGI_00026600: tRNA-Trp [K14235]
  AFULGI_00022220: tRNA-Tyr [K14236]
  AFULGI_00002490: tRNA-Val [K14237]
  AFULGI_00019660: tRNA-Val [K14237]
  AFULGI_00026380: tRNA-Val [K14237]

The pathway described above: Aminoacyl-tRNA biosynthesis - Archaeoglobus fulgidus DSM 8774
KEGG pathway afg00970
Class: Genetic Information Processing > Translation
